Glutathione redox reactions I

Organism: Phoenix dactylifera
Source: Plant Reactome R-PDA-1119437

Inferred computationally, by protein orthology, from the curated rice pathway; names of forms and residue numbers follow that pathway's proteins.

Part of: Cofactor biosyntheses

Steps in order:

Step 1. glutathione peroxidase
Reaction: H2O2 + 2 GSH → GSSG + 2 H2O
Location: cytosol
Catalyst: Glutathione peroxidase., glutathione peroxidase activity (EC 1.11.1.9)
Where:
  GSH = glutathionate(1-)
  GSSG = glutathione disulfide(2-)
  Glutathione peroxidase. = any of PDK_30s702131g001, Homologues of glutathione peroxidase domain containing protein (LOC_OS04G46960.1), Homologues of glutathione peroxidase (LOC_OS11G18170.1)
  Homologues of glutathione peroxidase domain containing protein (LOC_OS04G46960.1) = any of PDK_30s1062501g001, PDK_30s970291g002, PDK_30s979941g002
  Homologues of glutathione peroxidase (LOC_OS11G18170.1) = any of PDK_30s861221g001, PDK_30s1088301g002
Next: step 2

Step 2. Glutathione-disulfide reductase
Reaction: GSSG + NADPH + H+ → 2 GSH + NADP+
Location: cytosol
Catalyst: Glutathione-disulfide reductase., glutathione-disulfide reductase (NADPH) activity (EC 1.8.1.7)
Where:
  Glutathione-disulfide reductase. = any of PDK_30s1027881g001, PDK_30s766561g002
Next: step 1

Participating genes (8): PDK_30s1027881g001, PDK_30s1062501g001, PDK_30s1088301g002, PDK_30s702131g001, PDK_30s766561g002, PDK_30s861221g001, PDK_30s970291g002, PDK_30s979941g002